Depurination

Organism: Canis familiaris
Source: Reactome R-CFA-73927; GO: depurination (GO:0045007)

Inferred computationally, by protein orthology, from the curated human pathway; names of forms and residue numbers follow that pathway's proteins.

Part of: Base-Excision Repair, AP Site Formation
Contains the pathways:
- Recognition and association of DNA glycosylase with site containing an affected purine (followed by: Cleavage of the damaged purine)
- Cleavage of the damaged purine

References, PMID: 9724657, 8900285

Genes (sub-pathways included) (31): A0A8I3NGV0, A0A8I3NWA6, A0A8I3NZV6, A0A8I3Q3X7, ACD, H2AC16, H2AC4, H2AC6, H2AJ, H2AX, H2AZ2, H2BC10, H2BC15, H2BC2, H2BC21, H2BC26, H2BC27, H2BC3, H3C4, LOC119867697, LOC119877881, LOC119877882, MPG, MUTYH, NEIL3, OGG1, POT1, TERF1, TERF2, TERF2IP, TINF2